EMBL GEMs Peptoclostridium litorale DSM 5388 W6: Purine and Pyrimidine Biosynthesis
Organism: Peptoclostridium litorale DSM 5388 W6
20 reactions and 24 genes.
The model file names no subsystems; reactions are grouped by the subsystem or pathway that their identifiers have in BiGG, VMH, KEGG or MetaCyc, so a group may be only a fragment of its pathway.

- L-Aspartate + GTP + IMP → N6-(1,2-Dicarboxyethyl)-AMP + GDP + 2 H+ + Phosphate in the cytosol. Adenylosuccinate synthase (EC 6.3.4.4), encoded by WP_038262208.1.
- N6-(1,2-Dicarboxyethyl)-AMP ⇌ AMP + Fumarate in the cytosol. Adenylsuccinate lyase (EC 4.3.2.2), encoded by WP_038268243.1.
- (S)-2-[5-Amino-1-(5-phospho-D-ribosyl)imidazole-4-carboxamido]succinate ⇌ 5-Amino-1-(5-Phospho-D-ribosyl)imidazole-4-carboxamide + Fumarate in the cytosol. Adenylosuccinate lyase (EC 4.3.2.2), encoded by WP_038268243.1.
- 10-Formyltetrahydrofolate + 5-Amino-1-(5-Phospho-D-ribosyl)imidazole-4-carboxamide ⇌ 5-Formamido-1-(5-phospho-D-ribosyl)imidazole-4-carboxamide + 5,6,7,8-Tetrahydrofolate in the cytosol. Phosphoribosylaminoimidazolecarboxamide formyltransferase (EC 2.1.2.3), encoded by WP_038267007.1.
- H2O + IMP ⇌ 5-Formamido-1-(5-phospho-D-ribosyl)imidazole-4-carboxamide in the cytosol. IMP cyclohydrolase (EC 3.5.4.10), encoded by WP_038267007.1.
- 10-Formyltetrahydrofolate + N1-(5-Phospho-D-ribosyl)glycinamide ⇌ N2-Formyl-N1-(5-phospho-D-ribosyl)glycinamide + H+ + 5,6,7,8-Tetrahydrofolate in the cytosol. Phosphoribosylglycinamide formyltransferase (EC 2.1.2.2), encoded by WP_038267004.1.
- ATP + N2-Formyl-N1-(5-phospho-D-ribosyl)glycinamide + L-Glutamine + H2O → ADP + 2-(Formamido)-N1-(5-phospho-D-ribosyl)acetamidine + L-Glutamate + H+ + Phosphate in the cytosol. Phosphoribosylformylglycinamidine synthase (EC 6.3.5.3), encoded by WP_038267013.1.
- ATP + 2-(Formamido)-N1-(5-phospho-D-ribosyl)acetamidine → ADP + 5-amino-1-(5-phospho-D-ribosyl)imidazole + 2 H+ + Phosphate in the cytosol. Phosphoribosylaminoimidazole synthase (EC 6.3.3.1), encoded by WP_038267001.1.
- L-Aspartate + Carbamoyl phosphate → N-Carbamoyl-L-aspartate + H+ + Phosphate in the cytosol. Aspartate carbamoyltransferase (EC 2.1.3.2), encoded by WP_038262600.1 and WP_038262602.1.
- (S)-Dihydroorotate + H2O ⇌ N-Carbamoyl-L-aspartate + H+ in the cytosol. Dihydroorotase (EC 3.5.2.3), encoded by WP_038262606.1.
- ATP + L-Glutamine + H2O + UTP → ADP + CTP + L-Glutamate + 2 H+ + Phosphate in the cytosol. CTP synthase (glutamine) (EC 6.3.4.2), encoded by WP_038261796.1.
- (S)-Dihydroorotate + Menaquinone 8 → Menaquinol 8 + Orotate in the cytosol. Dihydroorotic acid (menaquinone-8), encoded by WP_038262613.1 and WP_038262620.1.
- Orotidine 5'-phosphate + Diphosphate ⇌ Orotate + 5-Phospho-alpha-D-ribose 1-diphosphate in the cytosol. Orotate phosphoribosyltransferase (EC 2.4.2.10), encoded by WP_038262623.1.
- L-Glutamine + H2O + 5-Phospho-alpha-D-ribose 1-diphosphate → L-Glutamate + Diphosphate + 5-Phospho-beta-D-ribosylamine in the cytosol. Glutamine phosphoribosyldiphosphate amidotransferase (EC 2.4.2.14), encoded by WP_038265864.1 or WP_038266998.1.
- ATP + Glycine + 5-Phospho-beta-D-ribosylamine ⇌ ADP + N1-(5-Phospho-D-ribosyl)glycinamide + H+ + Phosphate in the cytosol. Phosphoribosylglycinamide synthase (EC 6.3.4.13), encoded by WP_038267010.1.
- H2O + IMP + Nicotinamide adenine dinucleotide → H+ + Nicotinamide adenine dinucleotide - reduced + Xanthosine 5'-phosphate in the cytosol. IMP dehydrogenase (EC 1.1.1.205), encoded by WP_038266028.1 or WP_038266986.1 or WP_052635816.1 or WP_077216490.1.
- ATP + L-Glutamine + H2O + Xanthosine 5'-phosphate → AMP + L-Glutamate + GMP + 2 H+ + Diphosphate in the cytosol. GMP synthase (EC 6.3.5.2), encoded by WP_038266989.1.
- DATP + GMP ⇌ DADP + GDP in the cytosol. Guanylate kinase  GMPdATP (EC 2.7.4.8), encoded by WP_038267793.1.
- H+ + Orotidine 5'-phosphate → CO2 + UMP in the cytosol. Orotidine-5'-phosphate decarboxylase (EC 4.1.1.23), encoded by WP_038262609.1.
- 5-amino-1-(5-phospho-D-ribosyl)imidazole-4-carboxylate + L-Aspartate + ATP → (S)-2-[5-Amino-1-(5-phospho-D-ribosyl)imidazole-4-carboxamido]succinate + ADP + H+ + Phosphate in the cytosol. Phosphoribosylaminoimidazolesuccinocarboxamide synthase (EC 6.3.2.6), encoded by WP_038266995.1.